Streptomycin biosynthesis - Clavibacter seminis
KEGG pathway csei00521
Organism: Clavibacter seminis (Prokaryotes > Bacteria > Actinomycetota > Clavibacter)
The steps and any description are KEGG's general ones. This genome's genes are matched to them by orthology.
Only part of this genome's gene assignments is listed here.
Class: Metabolism > Biosynthesis of other secondary metabolites

dTDP-L-Rha biosynthesis, Glc-1P => dTDP-L-Rha (module M00793, complete in this genome):
1) D-Glucose 1-phosphate => dTDP-glucose. Reaction R02328.
2) dTDP-glucose => dTDP-4-oxo-6-deoxy-D-glucose. dTDP-glucose <=> dTDP-4-oxo-6-deoxy-D-glucose + H2O (R06513, EC 4.2.1.46). Catalysed by dTDP-glucose 4,6-dehydratase: rfbB (KYT88_05245).
3) dTDP-4-oxo-6-deoxy-D-glucose => dTDP-4-dehydro-beta-L-rhamnose. Reaction R06514.
4) dTDP-4-dehydro-beta-L-rhamnose => dTDP-L-rhamnose. dTDP-L-rhamnose + NADP+ <=> dTDP-4-dehydro-beta-L-rhamnose + NADPH + H+ (R02777, EC 1.1.1.133). Catalysed by dTDP-4-dehydrorhamnose reductase: rfbD (KYT88_05240).

Further reactions:
D-Glucose 1-phosphate <=> D-Glucose 6-phosphate (R08639, EC 5.4.2.2). Catalysed by phosphoglucomutase: pgm (KYT88_02450).
myo-Inositol => 2,4,6/3,5-Pentahydroxycyclohexanone. myo-Inositol + NAD+ <=> 2,4,6/3,5-Pentahydroxycyclohexanone + NADH + H+ (R01183, EC 1.1.1.18). Catalysed by myo-inositol 2-dehydrogenase / D-chiro-inositol 1-dehydrogenase: iolG (KYT88_03945).

Modules complete in this genome:
dTDP-L-Rha biosynthesis, Glc-1P => dTDP-L-Rha (M00793)
